Organism: Solanum tuberosum
Source: MapMan bin assignment (Mercator4 v7, UniTato)

Genes assigned to this bin (1):
- Soltu.DM.01G028790

MapMan bin: 17 > 6 > 1 > 3 > 1
Identifier: 17.6.1.3.1
Parent bin: Protein biosynthesis > organellar translation machinery > mitochondrial ribosome biogenesis > small ribosomal subunit proteome
